(R)-pantothenate biosynthesis in Devosia riboflavina

Class: Cofactor biosynthesis. Proteins placed by automatic annotation (unreviewed entries).

Sub-pathway: (R)-pantoate from 3-methyl-2-oxobutanoate
Step 1 of 2: 3-methyl-2-oxobutanoate hydroxymethyltransferase (EC 2.1.2.11). Genes: panB (JP75_19025, A0A087LYJ5), panB (JP75_14445, A0A087M1B6)
  (6R)-5,10-methylene-5,6,7,8-tetrahydrofolate + 3-methyl-2-oxobutanoate + H2O = 2-dehydropantoate + (6S)-5,6,7,8-tetrahydrofolate [RHEA:11824]
Step 2 of 2: 2-dehydropantoate 2-reductase (EC 1.1.1.169). Genes: JP75_22310 (A0A087LXF2)
  (R)-pantoate + NADP(+) = 2-dehydropantoate + NADPH + H(+) [RHEA:16233]

Sub-pathway: (R)-pantothenate from (R)-pantoate and beta-alanine
Step 1 of 1: pantoate--beta-alanine ligase (AMP-forming) (EC 6.3.2.1). Genes: panC (JP75_19010, A0A087LYJ2), panC (JP75_14450, A0A087M1B7)
  (R)-pantoate + beta-alanine + ATP = (R)-pantothenate + AMP + diphosphate + H(+) [RHEA:10912]
